Organism: Oryza meridionalis. Proteins placed by automatic annotation (unreviewed entries).

Sub-pathway: acetoacetate from (S)-3-hydroxy-3-methylglutaryl-CoA
Step 1 of 1: hydroxymethylglutaryl-CoA lyase (EC 4.1.3.4). Genes: OMERI01G10670 (A0A0E0C0H8), OMERI11G02460 (A0A0E0F2B3), OMERI11G02610 (A0A0E0F2G5)
  (3S)-3-hydroxy-3-methylglutaryl-CoA = acetoacetate + acetyl-CoA [RHEA:24404]

Pathway: (S)-3-hydroxy-3-methylglutaryl-CoA degradation (metabolic intermediate metabolism) in Oryza meridionalis.
